Organism: Nisaea acidiphila MEBiC11861, genome GCF_024662015.1 (Alphaproteobacteria); 10 of 11 orthologous groups of one pathway present.

- PrsA, Phosphoribosylpyrophosphate synthetase (COG0462; EC 2.7.6.1): NUH88_RS06130 (WP_308220097.1, 311 aa)
  D-ribose 5-phosphate + ATP = 5-phospho-alpha-D-ribose 1-diphosphate + AMP + H(+)
- HisG, ATP phosphoribosyltransferase (COG0040; EC 2.4.2.17): NUH88_RS06620 (WP_257770800.1, 220 aa)
  1-(5-phospho-beta-D-ribosyl)-ATP + diphosphate = 5-phospho-alpha-D-ribose 1-diphosphate + ATP
- HisI2, Phosphoribosyl-ATP pyrophosphohydrolase (COG0140; EC 3.6.1.31): NUH88_RS10830 (WP_257772099.1, 106 aa)
  1-(5-phospho-beta-D-ribosyl)-ATP + H2O = 1-(5-phospho-beta-D-ribosyl)-5'-AMP + diphosphate + H(+)
- HisI1, Phosphoribosyl-AMP cyclohydrolase (COG0139; EC 3.5.4.19): NUH88_RS03945 (WP_257772134.1, 149 aa), NUH88_RS16110 (WP_257767416.1, 164 aa)
  1-(5-phospho-beta-D-ribosyl)-5'-AMP + H2O = 1-(5-phospho-beta-D-ribosyl)-5-[(5-phospho-beta-D-ribosylamino)methylideneamino]imidazole-4-carboxamide
- HisA, Phosphoribosylformimino-5-aminoimidazole carboxamide ribonucleotide (ProFAR) isomerase (COG0106; EC 5.3.1.16): NUH88_RS10840 (WP_257772103.1, 247 aa)
  1-(5-phospho-beta-D-ribosyl)-5-[(5-phospho-beta-D-ribosylamino)methylideneamino]imidazole-4-carboxamide = 5-[(5-phospho-1-deoxy-D-ribulos-1-ylimino)methylamino]-1-(5-phospho-beta-D-ribosyl)imidazole-4-carboxamide
- HisF, Imidazole glycerol-phosphate, synthase subunit (COG0107; EC 4.3.2.10): NUH88_RS10835 (WP_257772101.1, 253 aa)
  5-[(5-phospho-1-deoxy-D-ribulos-1-ylimino)methylamino]-1-(5-phospho-beta-D-ribosyl)imidazole-4-carboxamide + L-glutamine = D-erythro-1-(imidazol-4-yl)glycerol 3-phosphate + 5-amino-1-(5-phospho-beta-D-ribosyl)imidazole-4-carboxamide + L-glutamate + H(+)
- HisH, Imidazole glycerol-phosphate synthase, glutamine amidotransferase subunit (COG0118; EC 4.3.2.10): NUH88_RS10850 (WP_257772107.1, 225 aa)
  5-[(5-phospho-1-deoxy-D-ribulos-1-ylimino)methylamino]-1-(5-phospho-beta-D-ribosyl)imidazole-4-carboxamide + L-glutamine = D-erythro-1-(imidazol-4-yl)glycerol 3-phosphate + 5-amino-1-(5-phospho-beta-D-ribosyl)imidazole-4-carboxamide + L-glutamate + H(+)
- HisB2, Imidazole glycerol-phosphate dehydratase (COG0131; EC 4.2.1.19): NUH88_RS10855 (WP_257772109.1, 202 aa)
  D-erythro-1-(imidazol-4-yl)glycerol 3-phosphate = 3-(imidazol-4-yl)-2-oxopropyl phosphate + H2O
- HisB1/GmhB, Histidinol phosphatase, HAD superfamily (COG0241; EC 3.1.3.15): NUH88_RS14155 (WP_257767059.1, 171 aa)
  L-histidinol phosphate + H2O = L-histidinol + phosphate
- HisD, Histidinol dehydrogenase (COG0141; EC 1.1.1.23): NUH88_RS06625 (WP_257770801.1, 433 aa)
  L-histidinol + 2 NAD(+) + H2O = L-histidine + 2 NADH + 3 H(+)
Not found in this genome: HIS2 (COG1387)

Pathway or system: Histidine biosynthesis.
